Isopentenyl diphosphate biosynthesis via mevalonate pathway in Tremella mesenterica

Class: Isoprenoid biosynthesis. Proteins placed by automatic annotation (unreviewed entries).

Sub-pathway: isopentenyl diphosphate from (R)-mevalonate
Step 1 of 3: mevalonate kinase (EC 2.7.1.36). Genes: M231_03594 (A0A4Q1BML7)
  (R)-mevalonate + ATP = (R)-5-phosphomevalonate + ADP + H(+) [RHEA:17065]
Step 2 of 3: phosphomevalonate kinase (EC 2.7.4.2). Genes: M231_05700 (A0A4Q1BHG0)
  (R)-5-phosphomevalonate + ATP = (R)-5-diphosphomevalonate + ADP [RHEA:16341]
Step 3 of 3: diphosphomevalonate decarboxylase (EC 4.1.1.33). Genes: M231_01145 (A0A4Q1BUB0)
  (R)-5-diphosphomevalonate + ATP = isopentenyl diphosphate + ADP + CO2 + phosphate [RHEA:23732]
